CDP-diacylglycerol biosynthesis in Acholeplasma laidlawii PG-8A

Class: Phospholipid metabolism. Proteins placed by automatic annotation (unreviewed entries).

Sub-pathway: CDP-diacylglycerol from sn-glycerol 3-phosphate
Step 3 of 3: phosphatidate cytidylyltransferase (EC 2.7.7.41). Genes: ACL_1149 (A9NHB8)
  a 1,2-diacyl-sn-glycero-3-phosphate + CTP + H(+) = a CDP-1,2-diacyl-sn-glycerol + diphosphate [RHEA:16229]
